Protein homeostasis > ubiquitin-proteasome system > N-degron pathways > Pro/N-degron pathway > GID ubiquitination complex > ubiquitin ligase component GID2
Elaeis guineensis, MapMan bin assignment (PLAZA 5.0)

Identifier: 19.2.1.3.1.2
Parent bin: Protein homeostasis > ubiquitin-proteasome system > N-degron pathways > Pro/N-degron pathway > GID ubiquitination complex

Genes assigned to this bin (2):
- p5.00_sc00023_p0166
- p5.00_sc00002_p0156
